# Aminoacyl-tRNA biosynthesis - Dyella thiooxydans
KEGG pathway dtx00970
Organism: Dyella thiooxydans (Prokaryotes > Bacteria > other Gammaproteobacteria > Dyella)
The steps and any description are KEGG's general ones. This genome's genes are matched to them by orthology.
Class: Genetic Information Processing > Translation

Reactions
  L-Tyrosine => L-Tyrosyl-tRNA(Tyr). ATP + L-Tyrosine + tRNA(Tyr) <=> AMP + Diphosphate + L-Tyrosyl-tRNA(Tyr) (R02918, EC 6.1.1.1). Catalysed by tyrosyl-tRNA synthetase: ATSB10_30790.
  L-Alanine => L-Alanyl-tRNA. ATP + L-Alanine + tRNA(Ala) <=> AMP + Diphosphate + L-Alanyl-tRNA (R03038, EC 6.1.1.7). Catalysed by alanyl-tRNA synthetase: ATSB10_12620.
  L-Arginine => L-Arginyl-tRNA(Arg). ATP + L-Arginine + tRNA(Arg) <=> AMP + Diphosphate + L-Arginyl-tRNA(Arg) (R03646, EC 6.1.1.19). Catalysed by arginyl-tRNA synthetase: ATSB10_30640.
  L-Asparagine => L-Asparaginyl-tRNA(Asn). ATP + L-Asparagine + tRNA(Asn) <=> AMP + Diphosphate + L-Asparaginyl-tRNA(Asn) (R03648, EC 6.1.1.22). Catalysed by asparaginyl-tRNA synthetase: ATSB10_16730.
  L-Cysteine => L-Cysteinyl-tRNA(Cys). ATP + L-Cysteine + tRNA(Cys) <=> AMP + Diphosphate + L-Cysteinyl-tRNA(Cys) (R03650, EC 6.1.1.16). Catalysed by cysteinyl-tRNA synthetase: ATSB10_16410.
  L-Glutamine => Glutaminyl-tRNA. ATP + L-Glutamine + tRNA(Gln) <=> AMP + Diphosphate + Glutaminyl-tRNA (R03652, EC 6.1.1.18). Catalysed by glutaminyl-tRNA synthetase: ATSB10_37690.
  Glycine => Glycyl-tRNA(Gly). ATP + Glycine + tRNA(Gly) <=> AMP + Diphosphate + Glycyl-tRNA(Gly) (R03654, EC 6.1.1.14). Catalysed by glycyl-tRNA synthetase alpha chain: ATSB10_30840; glycyl-tRNA synthetase beta chain: ATSB10_30850.
  L-Histidine => L-Histidyl-tRNA(His). ATP + L-Histidine + tRNA(His) <=> AMP + Diphosphate + L-Histidyl-tRNA(His) (R03655, EC 6.1.1.21). Catalysed by histidyl-tRNA synthetase: ATSB10_05380.
  L-Isoleucine => L-Isoleucyl-tRNA(Ile). ATP + L-Isoleucine + tRNA(Ile) <=> AMP + Diphosphate + L-Isoleucyl-tRNA(Ile) (R03656, EC 6.1.1.5). Catalysed by isoleucyl-tRNA synthetase: ATSB10_12070.
  L-Leucine => L-Leucyl-tRNA. ATP + L-Leucine + tRNA(Leu) <=> AMP + Diphosphate + L-Leucyl-tRNA (R03657, EC 6.1.1.4). Catalysed by leucyl-tRNA synthetase: ATSB10_17110.
  L-Lysine => L-Lysyl-tRNA. ATP + L-Lysine + tRNA(Lys) <=> AMP + Diphosphate + L-Lysyl-tRNA (R03658, EC 6.1.1.6). Catalysed by lysyl-tRNA synthetase, class II: ATSB10_09330.
  L-Methionine => L-Methionyl-tRNA. ATP + L-Methionine + tRNA(Met) <=> AMP + Diphosphate + L-Methionyl-tRNA (R03659, EC 6.1.1.10). Catalysed by methionyl-tRNA synthetase: ATSB10_03040.
  L-Methionyl-tRNA + 10-Formyltetrahydrofolate <=> Tetrahydrofolate + N-Formylmethionyl-tRNA (R03940, EC 2.1.2.9). Catalysed by methionyl-tRNA formyltransferase: ATSB10_27410.
  L-Phenylalanine => L-Phenylalanyl-tRNA(Phe). ATP + L-Phenylalanine + tRNA(Phe) <=> AMP + Diphosphate + L-Phenylalanyl-tRNA(Phe) (R03660, EC 6.1.1.20). Catalysed by phenylalanyl-tRNA synthetase alpha chain: ATSB10_20440; phenylalanyl-tRNA synthetase beta chain: ATSB10_20430.
  L-Proline => L-Prolyl-tRNA(Pro). ATP + L-Proline + tRNA(Pro) <=> AMP + Diphosphate + L-Prolyl-tRNA(Pro) (R03661, EC 6.1.1.15). Catalysed by prolyl-tRNA synthetase: ATSB10_37530.
  L-Serine => L-Seryl-tRNA(Ser). ATP + L-Serine + tRNA(Ser) <=> AMP + Diphosphate + L-Seryl-tRNA(Ser) (R03662, EC 6.1.1.11). Catalysed by seryl-tRNA synthetase: ATSB10_08870.
  L-Threonine => L-Threonyl-tRNA(Thr). ATP + L-Threonine + tRNA(Thr) <=> AMP + Diphosphate + L-Threonyl-tRNA(Thr) (R03663, EC 6.1.1.3). Catalysed by threonyl-tRNA synthetase: ATSB10_20480.
  L-Tryptophan => L-Tryptophanyl-tRNA(Trp). ATP + L-Tryptophan + tRNA(Trp) <=> AMP + Diphosphate + L-Tryptophanyl-tRNA(Trp) (R03664, EC 6.1.1.2). Catalysed by tryptophanyl-tRNA synthetase: ATSB10_35600.
  L-Valine => L-Valyl-tRNA(Val). ATP + L-Valine + tRNA(Val) <=> AMP + Diphosphate + L-Valyl-tRNA(Val) (R03665, EC 6.1.1.9). Catalysed by valyl-tRNA synthetase: ATSB10_37590.
  L-Aspartate => L-Aspartyl-tRNA(Asp). tRNA(Asp) + L-Aspartate + ATP <=> L-Aspartyl-tRNA(Asp) + Diphosphate + AMP (R05577, EC 6.1.1.12). Catalysed by aspartyl-tRNA synthetase: ATSB10_22280.
  L-Glutamate => L-Glutamyl-tRNA(Glu). tRNA(Glu) + L-Glutamate + ATP <=> L-Glutamyl-tRNA(Glu) + Diphosphate + AMP (R05578, EC 6.1.1.17). Catalysed by glutamyl-tRNA synthetase: ATSB10_03470.
  L-Serine => L-Seryl-tRNA(Sec). ATP + L-Serine + tRNA(Sec) <=> AMP + Diphosphate + L-Seryl-tRNA(Sec) (R08218, EC 6.1.1.11). Catalysed by seryl-tRNA synthetase: ATSB10_08870.

Other genes on the map
  ATSB10_t00110: tRNA-Ala [K14218]
  ATSB10_t00240: tRNA-Ala [K14218]
  ATSB10_t00450: tRNA-Ala [K14218]
  ATSB10_t00480: tRNA-Ala [K14218]
  ATSB10_t00100: tRNA-Arg [K14219]
  ATSB10_t00130: tRNA-Arg [K14219]
  ATSB10_t00150: tRNA-Arg [K14219]
  ATSB10_t00460: tRNA-Arg [K14219]
  ATSB10_t00380: tRNA-Asn [K14220]
  ATSB10_t00200: tRNA-Asp [K14221]
  ATSB10_t00220: tRNA-Asp [K14221]
  ATSB10_t00080: tRNA-Cys [K14222]
  ATSB10_t00350: tRNA-Gln [K14223]
  ATSB10_t00410: tRNA-Gln [K14223]
  ATSB10_t00230: tRNA-Glu [K14224]
  ATSB10_t00290: tRNA-Glu [K14224]
  ATSB10_t00060: tRNA-Gly [K14225]
  ATSB10_t00070: tRNA-Gly [K14225]
  ATSB10_t00330: tRNA-Gly [K14225]
  ATSB10_t00400: tRNA-Gly [K14225]
  ATSB10_t00160: tRNA-His [K14226]
  ATSB10_t00440: tRNA-Ile [K14227]
  ATSB10_t00470: tRNA-Ile [K14227]
  ATSB10_t00020: tRNA-Leu [K14228]
  ATSB10_t00090: tRNA-Leu [K14228]
  ATSB10_t00120: tRNA-Leu [K14228]
  ATSB10_t00180: tRNA-Leu [K14228]
  ATSB10_t00260: tRNA-Leu [K14228]
  ATSB10_t00170: tRNA-Lys [K14229]
  ATSB10_t00390: tRNA-Lys [K14229]
  ATSB10_t00050: tRNA-Met [K14230]
  ATSB10_t00420: tRNA-Met [K14230]
  ATSB10_t00430: tRNA-Met [K14230]
  ATSB10_t00010: tRNA-Phe [K14231]
  ATSB10_t00030: tRNA-Pro [K14232]
  ATSB10_t00140: tRNA-Pro [K14232]
  ATSB10_t00360: tRNA-Pro [K14232]
  ATSB10_t00040: tRNA-Ser [K14233]
  ATSB10_t00210: tRNA-Ser [K14233]
  ATSB10_t00250: tRNA-Ser [K14233]
  ATSB10_t00300: tRNA-Ser [K14233]
  ATSB10_t00280: tRNA-Thr [K14234]
  ATSB10_t00320: tRNA-Thr [K14234]
  ATSB10_t00490: tRNA-Thr [K14234]
  ATSB10_t00310: tRNA-Trp [K14235]
  ATSB10_t00340: tRNA-Tyr [K14236]
  ATSB10_t00190: tRNA-Val [K14237]
  ATSB10_t00270: tRNA-Val [K14237]
  ATSB10_t00370: tRNA-Val [K14237]
